Glycosaminoglycan biosynthesis - heparan sulfate / heparin - Pieris brassicae (large cabbage white)
KEGG pathway pbx00534
Organism: Pieris brassicae (large cabbage white) (Eukaryotes > Animals > Insects > Lepidoptera)
The steps and any description are KEGG's general ones. This genome's genes are matched to them by orthology.
Class: Metabolism > Glycan biosynthesis and metabolism

Heparan sulfate (HS) and heparin (Hep) are glycosaminoglycans with repeating disaccharide units that consist of alternating residues of alpha-D-glucosamine (GlcN) and uronic acid, the latter being either beta-D-glucuronic acid (GlcA) or alpha-L-iduronic acid (IdoA). In these sugar residues, sulfation modification may be performed at various positions. Structural studies show that Hep possesses a higher degree of sulfation than HS. The biosynthesis of HS/Hep occurs with the addition of the first GlcNAc residue by EXTL3 glycosyltransferase after completion of tetrasaccharide linkage region attached to serine residue of a core protein. The chain polymeraization is then catalyzed by EXT1 and EXT2 transferases. As the chain polymerizes, HS/Hep undergoes a series of modification reactions including N-deacetylation, N-sulfation, epimerization, and subsequently O-sulfation. As final products of biosynthesis, HS is present in the form of hepran sulfate proteoglycan (HSPG) whereas Hep exists as a sugar chain without a core protein. The proteoglycan families with HS, as well as CS (chondroitin sulfate), DS (dermatan sulfate), and KS (keratan sulfate), are composed of two main types depending on the subcellular locations: cell membrane and extracellular matrix. HS/Hep has been shown to bind to a variety of molecules, such as growth factors, chemokines, morphogens, and extracellular matrix components.

Glycosaminoglycan biosynthesis, linkage tetrasaccharide (module M00057, complete in this genome):
(1) [Protein]-L-serine => (Xyl)1 (Ser)1. UDP-D-xylose + [Protein]-L-serine <=> UDP + G00154 (R05925, EC 2.4.2.26). Catalysed by protein xylosyltransferase: oxt (123707955).
(2) (Xyl)1 (Ser)1 => (Gal)1 (Xyl)1 (Ser)1. UDP-D-galactose + G00154 <=> UDP + G00155 (R05926, EC 2.4.1.133). Catalysed by xylosylprotein 4-beta-galactosyltransferase: 123707534.
(3) (Gal)1 (Xyl)1 (Ser)1 => (Gal)2 (Xyl)1 (Ser)1. UDP-D-galactose + G00155 <=> UDP + G00156 (R05927, EC 2.4.1.134). Catalysed by galactosylxylosylprotein 3-beta-galactosyltransferase: beta3GalTII (123717655).
(4) (Gal)2 (Xyl)1 (Ser)1 => (Gal)2 (GlcA)1 (Xyl)1 (Ser)1. UDP-D-glucuronate + G00156 <=> UDP + G00157 (R05928, EC 2.4.1.135). Catalysed by galactosylgalactosylxylosylprotein 3-beta-glucuronosyltransferase 3: GlcAT-I (123715315).

Glycosaminoglycan biosynthesis, heparan sulfate backbone (module M00059, complete in this genome):
(1) (Gal)2 (GlcA)1 (Xyl)1 (Ser)1 => (Gal)2 (GlcA)1 (GlcNAc)1 (Xyl)1 (Ser)1. UDP-N-acetyl-D-glucosamine + G00157 <=> UDP + G00162 (R05930, EC 2.4.1.223). Catalysed by alpha-1,4-N-acetylglucosaminyltransferase EXTL3: botv (123717819).
(2) (Gal)2 (GlcA)1 (GlcNAc)1 (Xyl)1 (Ser)1 => (Gal)2 (GlcA)2 (GlcNAc)1 (Xyl)1 (Ser)1. UDP-D-glucuronate + G00162 <=> UDP + G00163 (R05935, EC 2.4.1.225). Catalysed by glucuronyl/N-acetylglucosaminyl transferase EXT1: ttv (123716512); glucuronyl/N-acetylglucosaminyl transferase EXT2: sotv (123713481).
(3) (Gal)2 (GlcA)2 (GlcNAc)1 (Xyl)1 (Ser)1 => (Gal)2 (GlcA)2 (GlcNAc)2 (Xyl)1 (Ser)1. UDP-N-acetyl-D-glucosamine + G00163 <=> UDP + G00164 (R05936, EC 2.4.1.224). Catalysed by alpha-1,4-N-acetylglucosaminyltransferase EXTL3: botv.

Further reactions:
  G00164 + UDP-D-glucuronate <=> G00165 + UDP (R10138, EC 2.4.1.225). Catalysed by glucuronyl/N-acetylglucosaminyl transferase EXT1: ttv; glucuronyl/N-acetylglucosaminyl transferase EXT2: sotv.
  G00165 + UDP-N-acetyl-D-glucosamine <=> G13062 + UDP (R10139, EC 2.4.1.224). Catalysed by glucuronyl/N-acetylglucosaminyl transferase EXT1: ttv; glucuronyl/N-acetylglucosaminyl transferase EXT2: sotv.

Other genes on the map:
  sfl (123708201): bifunctional heparan sulfate N-deacetylase/N-sulfotransferase isoform X1 [K02577; EC 3.5.1.-, 2.8.2.8]
  Hsepi (123708233): D-glucuronyl C5-epimerase [K01793; EC 5.1.3.17]
  Hs2st (123708728): heparin sulfate O-sulfotransferase [K02513; EC 2.8.2.-]
  Hs6st (123717686): heparan-sulfate 6-O-sulfotransferase 2 [K02514; EC 2.8.2.-]
  Hs3st-B (123708566): heparan sulfate glucosamine 3-O-sulfotransferase 3B1 isoform X1 [K07809; EC 2.8.2.30]
  Hs3st-A (123720842): heparan sulfate glucosamine 3-O-sulfotransferase 5 [K08104; EC 2.8.2.23]

Modules complete in this genome:
  Glycosaminoglycan biosynthesis, linkage tetrasaccharide (M00057)
  Glycosaminoglycan biosynthesis, heparan sulfate backbone (M00059)
